Polypeptide chain elongation in Pricia antarctica

Class: Protein biosynthesis. Proteins placed by automatic annotation (unreviewed entries).

Other members. Genes: efp (SAMN05421636_104225, A0A1G7BMT6)
